MapMan bin: RNA processing > RNA modification > tRNA methylation > TRM7-TRM732/TRM734 tRNA cytidine/guanosine-methyltransferase complex > component TRM732
Species: Vanilla planifolia
Database: MapMan bin assignment (PLAZA 5.0)
Identifier: 16.5.7.2.2
Parent bin: RNA processing > RNA modification > tRNA methylation > TRM7-TRM732/TRM734 tRNA cytidine/guanosine-methyltransferase complex

Genes assigned to this bin (1):
- HPP92_011243
